7,8-dihydroneopterin triphosphate biosynthesis in Acetivibrio saccincola

Class: Cofactor biosynthesis. Proteins placed by automatic annotation (unreviewed entries).

Sub-pathway: 7,8-dihydroneopterin triphosphate from GTP
Step 1 of 1: GTP cyclohydrolase I (EC 3.5.4.16). Genes: folE2 (HVS_06135, A0A2K9E654)
  GTP + H2O = 7,8-dihydroneopterin 3'-triphosphate + formate + H(+) [RHEA:17473]
